Pathway: Biosynthesis of various plant secondary metabolites - Micromonospora chalcea
KEGG pathway mchl00999
Organism: Micromonospora chalcea (Prokaryotes > Bacteria > Actinomycetota > Micromonospora)
Projected from a reference pathway through KEGG orthologs, so not all of it need apply to this organism.
Class: Metabolism > Biosynthesis of other secondary metabolites

## Reactions
  L-Methionine => S-Adenosyl-L-methionine. Orthophosphate + Diphosphate + S-Adenosyl-L-methionine <=> ATP + L-Methionine + H2O (R00177, EC 2.5.1.6). Catalysed by S-adenosylmethionine synthetase: metK (PVK74_02480).
  cis-beta-D-Glucosyl-2-hydroxycinnamate => cis-2-Hydroxycinnamate. cis-beta-D-Glucosyl-2-hydroxycinnamate + H2O <=> cis-2-Hydroxycinnamate + D-Glucose (R04998, EC 3.2.1.21). Catalysed by beta-glucosidase: PVK74_05990; beta-glucosidase: PVK74_05785, PVK74_10495, PVK74_10885, PVK74_13700, PVK74_18585, PVK74_29540.
